Murein Biosynthesis in Gordonia neofelifaecis NRRL B 59395
Subsystem of EMBL GEMs Gordonia neofelifaecis NRRL B 59395, a genome-scale metabolic model of Gordonia neofelifaecis NRRL B 59395. It holds 5 reactions and 4 genes.
The model file names no subsystems; reactions are grouped by the subsystem or pathway that their identifiers have in BiGG, VMH, KEGG or MetaCyc, so a group may be only a fragment of its pathway.

- 2 Undecaprenyl-diphospho-N-acetylmuramoyl-(N-acetylglucosamine)-L-ala-D-glu-meso-2,6-diaminopimeloyl-D-ala-D-ala [cytosol] -> 2 H+ [cytosol] + 2 Undecaprenyl diphosphate [cytosol] + Two linked disacharide pentapeptide murein units (uncrosslinked, middle of chain) [periplasm]. Murein polymerizing transglycosylase, encoded by WP_040518416.1.
- Two linked disacharide pentapeptide murein units (uncrosslinked, middle of chain) -> D-Alanine + Two disacharide linked murein units, pentapeptide crosslinked tetrapeptide (A2pm->D-ala) (middle of chain) in the periplasm. Murein crosslinking transpeptidase 1A:(A2pm->D-ala) (periplasm), encoded by WP_009678884.1 or WP_009679885.1.
- H2O + Two disacharide linked murein units, pentapeptide crosslinked tetrapeptide (A2pm->D-ala) (middle of chain) -> D-Alanine + Two disacharide linked murein units, tetrapeptide corsslinked tetrapeptide (A2pm->D-ala) (middle of chain) in the periplasm. Murein D,D-carboxypeptidase (murein5px4p) (periplasm) (EC 3.4.16.4), encoded by WP_009680042.1.
- H2O + Two linked disacharide pentapeptide murein units (uncrosslinked, middle of chain) -> D-Alanine + Two linked disacharide pentapeptide and tetrapeptide murein units (uncrosslinked, middle of chain) in the periplasm. Murein D,D-carboxypeptidase (murein5p5p) (periplasm) (EC 3.4.16.4), encoded by WP_009680042.1.
- H2O + Two linked disacharide pentapeptide and tetrapeptide murein units (uncrosslinked, middle of chain) -> D-Alanine + Two linked disacharide tetrapeptide murein units (uncrosslinked, middle of chain) in the periplasm. Murein D,D-carboxypeptidase (murein5p4p) (periplasm) (EC 3.4.16.4), encoded by WP_009680042.1.

Genes: WP_009678884.1, WP_009679885.1, WP_009680042.1, WP_040518416.1